EMBL GEMs Acinetobacter celticus ANC 4603: Valine, leucine, and isoleucine metabolism
Organism: Acinetobacter celticus ANC 4603
18 reactions and 16 genes.
The model file names no subsystems; reactions are grouped by the subsystem or pathway that their identifiers have in BiGG, VMH, KEGG or MetaCyc, so a group may be only a fragment of its pathway.

- H2O + (S)-3-Hydroxyisobutyryl-CoA => CoA + H+ + 3-Hydroxy-2-methylpropanoate in the cytosol. 3-hydroxyisobutyryl-CoA hydrolase (EC 3.1.2.4), encoded by WP_068888880.1.
- NAD+ + 3-Hydroxy-2-methylpropanoate => H+ + NADH + (S)-Methylmalonate semialdehyde in the cytosol. 3-hydroxyisobutyrate dehydrogenase (EC 1.1.1.35), encoded by WP_068886845.1.
- H+ + 2 Pyruvate => (S)-2-Acetolactate + CO2 in the cytosol. Acetolactate synthase (EC 2.2.1.6), encoded by WP_068887753.1 or (WP_068885440.1 and WP_068885441.1).
- (R)-2,3-Dihydroxy-3-methylbutanoate + NADP+ <=> (S)-2-Acetolactate + H+ + NADPH in the cytosol. Ketol-acid reductoisomerase (2,3-dihydroxy-3-methylbutanoate) (EC 1.1.1.86), encoded by WP_068885439.1.
- O2 + 2 Isobutyryl-CoA => 2 H2O + 2 2-Methylprop-2-enoyl-CoA in the cytosol. Acyl CoA dehydrogenase  isobutyryl CoA (EC 1.3.99.2), encoded by WP_068887100.1 or WP_068889830.1.
- (R)-2,3-Dihydroxy-3-methylbutanoate => 3-Methyl-2-oxobutanoate + H2O in the cytosol. Dihydroxy-acid dehydratase (2,3-dihydroxy-3-methylbutanoate) (EC 4.2.1.9), encoded by WP_068885775.1 or WP_068885776.1.
- 3-Methyl-2-oxobutanoate + Acetyl-CoA + H2O => 3-Carboxy-3-hydroxy-4-methylpentanoate + CoA + H+ in the cytosol. 2-isopropylmalate synthase (EC 2.3.3.13), encoded by WP_068885481.1.
- 2-Isopropylmaleate + H2O <=> 3-Carboxy-3-hydroxy-4-methylpentanoate in the cytosol. 2-isopropylmalate hydratase (EC 4.2.1.33), encoded by WP_068885533.1 and WP_068885534.1.
- 2-Oxoglutarate + L-Valine <=> 3-Methyl-2-oxobutanoate + L-Glutamate in the cytosol. Valine transaminase (EC 2.6.1.6), encoded by WP_068888810.1.
- 2-Oxoglutarate + L-Isoleucine <=> (S)-3-Methyl-2-oxopentanoate + L-Glutamate in the cytosol. Isoleucine transaminase (EC 2.6.1.42), encoded by WP_068888810.1.
- 4-Methyl-2-oxopentanoate + L-Glutamate => 2-Oxoglutarate + L-Leucine in the cytosol. Leucine transaminase (irreversible) (EC 2.6.1.67), encoded by WP_068888810.1.
- 3-Carboxy-2-hydroxy-4-methylpentanoate + NAD+ => 3-Carboxy-4-methyl-2-oxopentanoate + H+ + NADH in the cytosol. 3-isopropylmalate dehydrogenase (EC 1.1.1.85), encoded by WP_068885531.1.
- 3-Carboxy-4-methyl-2-oxopentanoate + H+ => 4-Methyl-2-oxopentanoate + CO2 in the cytosol. 2-Oxo-4-methyl-3-carboxypentanoate decarboxylation (EC 1.1.1.85), spontaneous (no gene).
- 3-Carboxy-2-hydroxy-4-methylpentanoate <=> 2-Isopropylmaleate + H2O in the cytosol. 3-isopropylmalate dehydratase (EC 4.2.1.33), encoded by WP_068885533.1 and WP_068885534.1.
- L-Threonine => 2-Oxobutanoate + Ammonium in the cytosol. L-threonine deaminase (EC 4.3.1.19), encoded by WP_068888071.1.
- 2-Oxobutanoate + H+ + Pyruvate => (S)-2-Aceto-2-hydroxybutanoate + CO2 in the cytosol. 2-aceto-2-hydroxybutanoate synthase (EC 2.2.1.6), encoded by WP_068885440.1 and WP_068885441.1.
- (S)-2-Aceto-2-hydroxybutanoate + H+ + NADPH <=> (R)-2,3-Dihydroxy-3-methylpentanoate + NADP+ in the cytosol. Ketol-acid reductoisomerase (2-Acetolactate) (EC 1.1.1.86), encoded by WP_068885439.1.
- (R)-2,3-Dihydroxy-3-methylpentanoate => (S)-3-Methyl-2-oxopentanoate + H2O in the cytosol. Dihydroxy-acid dehydratase (2,3-dihydroxy-3-methylpentanoate) (EC 4.2.1.9), encoded by WP_068885775.1 or WP_068885776.1.

Genes: WP_068888880.1, WP_068885440.1, WP_068885441.1, WP_068887753.1, WP_068887100.1, WP_068889830.1, WP_068885775.1, WP_068885776.1, WP_068886845.1, WP_068888810.1, WP_068885531.1, WP_068885533.1, WP_068885534.1, WP_068885481.1, WP_068885439.1, WP_068888071.1